L-lysine biosynthesis via DAP pathway in Corynebacterium pseudotuberculosis C231

Class: Amino-acid biosynthesis. Proteins placed by automatic annotation (unreviewed entries).

Sub-pathway: (S)-tetrahydrodipicolinate from L-aspartate
Step 1 of 4: aspartate kinase (EC 2.7.2.4). Genes: CPC231_00880 (D9QDU4)
  L-aspartate + ATP = 4-phospho-L-aspartate + ADP [RHEA:23776]
Step 2 of 4: aspartate-semialdehyde dehydrogenase (EC 1.2.1.11). Genes: asd (CPC231_00890, D9QDU6)
  L-aspartate 4-semialdehyde + phosphate + NADP(+) = 4-phospho-L-aspartate + NADPH + H(+) [RHEA:24284]
Step 3 of 4: 4-hydroxy-tetrahydrodipicolinate synthase (EC 4.3.3.7). Genes: dapA (CPC231_06395, D9QB10)
  L-aspartate 4-semialdehyde + pyruvate = (2S,4S)-4-hydroxy-2,3,4,5-tetrahydrodipicolinate + H2O + H(+) [RHEA:34171]
Step 4 of 4: 4-hydroxy-tetrahydrodipicolinate reductase (EC 1.17.1.8). Genes: dapB (CPC231_06405, D9QB12)
  (S)-2,3,4,5-tetrahydrodipicolinate + NADP(+) + H2O = (2S,4S)-4-hydroxy-2,3,4,5-tetrahydrodipicolinate + NADPH + H(+) [RHEA:35331]
  (S)-2,3,4,5-tetrahydrodipicolinate + NAD(+) + H2O = (2S,4S)-4-hydroxy-2,3,4,5-tetrahydrodipicolinate + NADH + H(+) [RHEA:35323]

Sub-pathway: LL-2,6-diaminopimelate from (S)-tetrahydrodipicolinate (succinylase route)
Step 1 of 3: 2,3,4,5-tetrahydropyridine-2,6-dicarboxylate N-succinyltransferase (EC 2.3.1.117). Genes: dapD (CPC231_03900, D9Q9N2)
  (S)-2,3,4,5-tetrahydrodipicolinate + succinyl-CoA + H2O = (S)-2-succinylamino-6-oxoheptanedioate + CoA [RHEA:17325]

Sub-pathway: DL-2,6-diaminopimelate from LL-2,6-diaminopimelate
Step 1 of 1: diaminopimelate epimerase (EC 5.1.1.7). Genes: dapF (CPC231_06285, D9QAY7)
  (2S,6S)-2,6-diaminopimelate = meso-2,6-diaminopimelate [RHEA:15393]

Sub-pathway: L-lysine from DL-2,6-diaminopimelate
Step 1 of 1: diaminopimelate decarboxylase (EC 4.1.1.20). Genes: lysA (CPC231_04185, D9Q9T7)
  meso-2,6-diaminopimelate + H(+) = L-lysine + CO2 [RHEA:15101]
